NAD(+) biosynthesis in Mycobacterium basiliense

Class: Cofactor biosynthesis. Proteins placed by automatic annotation (unreviewed entries).

Sub-pathway: iminoaspartate from L-aspartate (oxidase route)
Step 1 of 1: L-aspartate oxidase (EC 1.4.3.16). Genes: nadB (MB901379_02228, A0A3S4BE50)
  L-aspartate + O2 = iminosuccinate + H2O2 [RHEA:25876]

Sub-pathway: nicotinate D-ribonucleotide from nicotinate
Step 1 of 1: nicotinate phosphoribosyltransferase (EC 6.3.4.21). Genes: pncB2 (MB901379_03532, A0A3S4CDP7)
  5-phospho-alpha-D-ribose 1-diphosphate + nicotinate + ATP + H2O = nicotinate beta-D-ribonucleotide + ADP + phosphate + diphosphate [RHEA:36163]

Sub-pathway: quinolinate from iminoaspartate
Step 1 of 1: quinolinate synthase (EC 2.5.1.72). Genes: nadA (MB901379_02227, A0A447GE10)
  iminosuccinate + dihydroxyacetone phosphate = quinolinate + phosphate + 2 H2O + H(+) [RHEA:25888]

Sub-pathway: nicotinate D-ribonucleotide from quinolinate
Step 1 of 1: nicotinate-nucleotide diphosphorylase (carboxylating) (EC 2.4.2.19). Genes: nadC (MB901379_02229, A0A3S4CBG2)
  nicotinate beta-D-ribonucleotide + CO2 + diphosphate = quinolinate + 5-phospho-alpha-D-ribose 1-diphosphate + 2 H(+) [RHEA:12733]

Sub-pathway: deamido-NAD(+) from nicotinate D-ribonucleotide
Step 1 of 1: nicotinate-nucleotide adenylyltransferase (EC 2.7.7.18). Genes: nadD (MB901379_03331, A0A447GGV8)
  nicotinate beta-D-ribonucleotide + ATP + H(+) = deamido-NAD(+) + diphosphate [RHEA:22860]

Sub-pathway: NAD(+) from deamido-NAD(+) (L-Gln route)
Step 1 of 1: NAD(+) synthase (glutamine-hydrolyzing) (EC 6.3.5.1). Genes: nadE (MB901379_03343, A0A3S4FSG2)
  deamido-NAD(+) + L-glutamine + ATP + H2O = L-glutamate + AMP + diphosphate + NAD(+) + H(+) [RHEA:24384]
